EMBL GEMs Necropsobacter massiliensis FF6: Glycine and Serine Metabolism
Organism: Necropsobacter massiliensis FF6
10 reactions and 11 genes.
The model file names no subsystems; reactions are grouped by the subsystem or pathway that their identifiers have in BiGG, VMH, KEGG or MetaCyc, so a group may be only a fragment of its pathway.

1. D-serine dehydrogenase
   NADP+ + D-Serine <=> 2-Aminomalonate semialdehyde + H+ + NADPH  (cytosol)
   Genes: WP_040975667.1

2. L-serine dehydrogenase, EC 1.1.1.276
   NADP+ + L-Serine <=> 2-Aminomalonate semialdehyde + H+ + NADPH  (cytosol)
   Genes: WP_040975667.1 or WP_082024904.1

3. Glycerate kinase, EC 2.7.1.31
   ATP + (R)-Glycerate => D-Glycerate 2-phosphate + ADP + H+  (cytosol)
   Genes: WP_040975868.1

4. Phosphoglycerate dehydrogenase, EC 1.1.1.95
   3-Phospho-D-glycerate + NAD+ => 3-Phosphohydroxypyruvate + H+ + NADH  (cytosol)
   Genes: WP_040977048.1

5. Phosphoserine transaminase, EC 2.6.1.52
   3-Phosphohydroxypyruvate + L-Glutamate => 2-Oxoglutarate + O-Phospho-L-serine  (cytosol)
   Genes: WP_040975957.1

6. Phosphoserine phosphatase (L-serine), EC 3.1.3.3
   H2O + O-Phospho-L-serine => Phosphate + L-Serine  (cytosol)
   Genes: WP_040976788.1 or WP_040976972.1

7. Glycine hydroxymethyltransferase, reversible, EC 2.1.2.1
   L-Serine + 5,6,7,8-Tetrahydrofolate <=> Glycine + H2O + 5,10-Methylenetetrahydrofolate  (cytosol)
   Genes: WP_040976542.1

8. Glycine C-acetyltransferase, EC 2.3.1.37
   Acetyl-CoA + Glycine <=> L-2-Amino-3-oxobutanoate + CoA  (cytosol)

9. L-serine deaminase, EC 4.3.1.19
   L-Serine => Ammonium + Pyruvate  (cytosol)
   Genes: WP_040975376.1 or WP_040977215.1

10. Phospho-L-serine phosphatase (periplasmic), EC 3.1.3.3
   H2O + O-Phospho-L-serine => Phosphate + L-Serine  (periplasm)
   Genes: WP_040976538.1